Choline O-acetyltransferase (Peroxisomal carnitine O-octanoyltransferase, CROT, UniProt O19094)

Organism: Bos taurus
EC: 2.3.1.137

Function:
Beta-oxidation of fatty acids. The highest activity concerns the C6 to C10 chain length substrate.

Reactions catalysed:
Choline => Acetylcholine